Disease: immunodeficiency 125
Species: Mus musculus
Database: Rat Genome Database disease ontology annotations
Description: A B cell deficiency that is characterized by recurrent diarrhea and failure to thrive beginning in infancy followed by recurrent bacterial, viral, and fungal infections and that has material basis in homozygous mutation in the FLT3LG gene on chromosome 19q13.
Identifier: DOID:0061091
Synonyms: IMD125
Parent terms: is a autosomal recessive disease; is a B cell deficiency
Evidence codes: ISO sequence orthology

Genes annotated directly (1):
- Flt3l (FMS-like tyrosine kinase 3 ligand): ISO from ClinVar; ISO from OMIM
